A KEGG organism pathway
Organism: Sphingobium wenxiniae (Prokaryotes > Bacteria > Alphaproteobacteria > Sphingobium)
Derived from the reference map by orthology, which does not show that the pathway is active here.

[Reaction sequence 1]
(1) Acetyl-CoA <=> Acetyl phosphate. Acetyl-CoA + Orthophosphate <=> CoA + Acetyl phosphate (R00230, EC 2.3.1.8). Catalysed by phosphate acetyltransferase: ATN00_14790.
(2) Acetyl phosphate <=> Acetate. ATP + Acetate <=> ADP + Acetyl phosphate (R00315, EC 2.7.2.1). Catalysed by acetate kinase: ATN00_14795.

[Reaction sequence 2 (genes listed for only part of it)]
(1) Acetyl-CoA => Pyruvate. Reaction R01196 or R10866. No gene is listed for this step.
(2) Pyruvate => Phosphoenolpyruvate. ATP + Pyruvate + H2O <=> AMP + Phosphoenolpyruvate + Orthophosphate (R00199, EC 2.7.9.2). Catalysed by pyruvate, water dikinase: ATN00_15195. Alternatively: ATP + Pyruvate + Orthophosphate <=> AMP + Phosphoenolpyruvate + Diphosphate (R00206, EC 2.7.9.1). Catalysed by pyruvate, orthophosphate dikinase: ATN00_13610.
(3) Phosphoenolpyruvate => Oxaloacetate. Orthophosphate + Oxaloacetate <=> H2O + Phosphoenolpyruvate + CO2 (R00345, EC 4.1.1.31). Catalysed by phosphoenolpyruvate carboxylase: ATN00_05675.
(4) Oxaloacetate => (S)-Malate. (S)-Malate + NAD+ <=> Oxaloacetate + NADH + H+ (R00342, EC 1.1.1.37). Catalysed by malate dehydrogenase: ATN00_19025.
(5) (S)-Malate <=> Fumarate. (S)-Malate <=> Fumarate + H2O (R01082, EC 4.2.1.2). Catalysed by fumarate hydratase, class I: ATN00_06375; fumarate hydratase, class II: ATN00_16400.
(6) Fumarate <=> Succinate. Quinone + Succinate <=> Hydroquinone + Fumarate (R02164, EC 1.3.5.1). Catalysed by succinate dehydrogenase flavoprotein subunit: ATN00_18220; succinate dehydrogenase iron-sulfur subunit: ATN00_19040; succinate dehydrogenase cytochrome b subunit: ATN00_18230; succinate dehydrogenase membrane anchor subunit: ATN00_18225.
(7) Succinate => Succinyl-CoA. ATP + Succinate + CoA <=> ADP + Orthophosphate + Succinyl-CoA (R00405, EC 6.2.1.5). Catalysed by succinyl-CoA synthetase alpha subunit: ATN00_19020; succinyl-CoA synthetase beta subunit: sucC (ATN00_17840).
(8) Succinyl-CoA => 2-Oxoglutarate. Reaction R01197. No gene is listed for this step.
(9) 2-Oxoglutarate => Isocitrate. Isocitrate + NADP+ <=> 2-Oxoglutarate + CO2 + NADPH + H+ (R00267, EC 1.1.1.42). Catalysed by isocitrate dehydrogenase: ATN00_08535.
(10) Isocitrate => cis-Aconitate. Isocitrate <=> cis-Aconitate + H2O (R01900, EC 4.2.1.3). Catalysed by aconitate hydratase: ATN00_10810.
(11) cis-Aconitate => Citrate. Citrate <=> cis-Aconitate + H2O (R01325, EC 4.2.1.3). Catalysed by aconitate hydratase: ATN00_10810.
(12) Citrate => (3S)-Citryl-CoA. Reaction R01322. No gene is listed for this step.
(13) (3S)-Citryl-CoA => Oxaloacetate + Acetyl-CoA. Reaction R00354. No gene is listed for this step.

[Further reactions]
Acetyl-CoA => Malonyl-CoA. ATP + Acetyl-CoA + HCO3- <=> ADP + Orthophosphate + Malonyl-CoA (R00742, EC 6.4.1.2). Catalysed by acetyl-CoA carboxylase, biotin carboxylase subunit: ATN00_19600; acetyl-CoA carboxylase carboxyl transferase subunit alpha: ATN00_08645; acetyl-CoA carboxylase carboxyl transferase subunit beta: ATN00_14085; acetyl-CoA carboxylase biotin carboxyl carrier protein: ATN00_19595.
(S)-Methylmalonyl-CoA => (R)-Methylmalonyl-CoA. (R)-Methylmalonyl-CoA <=> (S)-Methylmalonyl-CoA (R02765, EC 5.1.99.1). Catalysed by methylmalonyl-CoA/ethylmalonyl-CoA epimerase: ATN00_13160.
(R)-Methylmalonyl-CoA <=> Succinyl-CoA (R00833, EC 5.4.99.2). Catalysed by methylmalonyl-CoA mutase: ATN00_13165.
Acetoacetyl-CoA => Acetyl-CoA. 2 Acetyl-CoA <=> CoA + Acetoacetyl-CoA (R00238, EC 2.3.1.9). Catalysed by acetyl-CoA C-acetyltransferase: ATN00_03190, ATN00_09130, ATN00_11710, ATN00_13155, ATN00_13195, ATN00_13435, ATN00_15030, ATN00_17545, ATN00_20990.
10-Formyltetrahydrofolate => 5,10-Methenyltetrahydrofolate. 5,10-Methenyltetrahydrofolate + H2O <=> 10-Formyltetrahydrofolate + H+ (R01655, EC 3.5.4.9). Catalysed by methylenetetrahydrofolate dehydrogenase (NADP+) / methenyltetrahydrofolate cyclohydrolase: ATN00_07975.
5,10-Methenyltetrahydrofolate => 5,10-Methylenetetrahydrofolate. 5,10-Methylenetetrahydrofolate + NADP+ <=> 5,10-Methenyltetrahydrofolate + NADPH (R01220, EC 1.5.1.5). Catalysed by methylenetetrahydrofolate dehydrogenase (NADP+) / methenyltetrahydrofolate cyclohydrolase: ATN00_07975.
5,10-Methylenetetrahydrofolate => 5-Methyltetrahydrofolate. 5-Methyltetrahydrofolate + NAD+ <=> 5,10-Methylenetetrahydrofolate + NADH + H+ (R07168, EC 1.5.1.54). Catalysed by methylenetetrahydrofolate reductase (NADH): ATN00_18420.
Acetate => Acetyl-CoA. ATP + Acetate + CoA <=> AMP + Diphosphate + Acetyl-CoA (R00235, EC 6.2.1.1). Catalysed by acetyl-CoA synthetase: ATN00_04160.

[Other genes on the map]
ATN00_17600: methylmalonyl-CoA epimerase

This pathway is Carbon fixation pathways in prokaryotes - Sphingobium wenxiniae.
KEGG pathway sbd00720
Class: Metabolism > Energy metabolism

[Modules complete in this genome]
Phosphate acetyltransferase-acetate kinase pathway, acetyl-CoA => acetate (M00579)
